Organism: Bradyrhizobium cajani. Proteins placed by automatic annotation (unreviewed entries).

Sub-pathway: carbamoyl phosphate from L-arginine
Step 1 of 2: arginine deiminase (EC 3.5.3.6). Genes: arcA (GPL20_19215, A0A844TC53)
  L-arginine + H2O = L-citrulline + NH4(+) [RHEA:19597]

Pathway: L-arginine degradation via ADI pathway (amino-acid degradation) in Bradyrhizobium cajani.
